A KEGG organism pathway
Organism: Macrobrachium rosenbergii (giant freshwater prawn) (Eukaryotes > Animals > other Arthropods > Crustaceans)
Projected from a reference pathway through KEGG orthologs, so not all of it need apply to this organism.
Only part of this genome's gene assignments is listed here.

[Reaction sequence 1]
1. Pantothenate => D-4'-Phosphopantothenate. ATP + Pantothenate <=> ADP + D-4'-Phosphopantothenate (R03018, EC 2.7.1.33). Catalysed by type II pantothenate kinase: fbl (136847121).
2. D-4'-Phosphopantothenate => (R)-4'-Phosphopantothenoyl-L-cysteine. ATP + D-4'-Phosphopantothenate + L-Cysteine <=> AMP + Diphosphate + (R)-4'-Phosphopantothenoyl-L-cysteine (R04230, EC 6.3.2.51). Catalysed by phosphopantothenate---cysteine ligase (ATP): Ppcs (136840837).
3. (R)-4'-Phosphopantothenoyl-L-cysteine => Pantetheine 4'-phosphate. (R)-4'-Phosphopantothenoyl-L-cysteine <=> Pantetheine 4'-phosphate + CO2 (R03269, EC 4.1.1.36). Catalysed by phosphopantothenoylcysteine decarboxylase: Ppcdc (136856616).
4. Pantetheine 4'-phosphate <=> Dephospho-CoA. ATP + Pantetheine 4'-phosphate <=> Diphosphate + Dephospho-CoA (R03035, EC 2.7.7.3). Catalysed by phosphopantetheine adenylyltransferase / dephospho-CoA kinase: Ppat-Dpck (136835008).
5. Dephospho-CoA => CoA. ATP + Dephospho-CoA <=> ADP + CoA (R00130, EC 2.7.1.24). Catalysed by phosphopantetheine adenylyltransferase / dephospho-CoA kinase: Ppat-Dpck.

[Reaction sequence 2]
1. Uracil <=> 5,6-Dihydrouracil. 5,6-Dihydrouracil + NADP+ <=> Uracil + NADPH + H+ (R00978, EC 1.3.1.2). Catalysed by dihydropyrimidine dehydrogenase (NADP+): su(r) (136835538).
2. 5,6-Dihydrouracil => 3-Ureidopropionate. 5,6-Dihydrouracil + H2O <=> 3-Ureidopropionate (R02269, EC 3.5.2.2). Catalysed by dihydropyrimidinase: CRMP (136834231).
3. 3-Ureidopropionate => beta-Alanine. 3-Ureidopropionate + H2O <=> beta-Alanine + CO2 + Ammonia (R00905, EC 3.5.1.6). Catalysed by beta-ureidopropionase: pyd3 (136851296).
4. New starting compound: Thymine => (R)-5,6-Dihydrothymine. (R)-5,6-Dihydrothymine + NADP+ <=> Thymine + NADPH + H+ (R01415, EC 1.3.1.2). Catalysed by dihydropyrimidine dehydrogenase (NADP+): su(r).
5. (R)-5,6-Dihydrothymine => (R)-3-Ureidoisobutyrate. (R)-5,6-Dihydrothymine + H2O <=> (R)-3-Ureidoisobutyrate (R03055, EC 3.5.2.2). Catalysed by dihydropyrimidinase: CRMP.
6. (R)-3-Ureidoisobutyrate => (R)-3-Amino-2-methylpropanoate. (R)-3-Ureidoisobutyrate + H2O <=> (R)-3-Amino-2-methylpropanoate + CO2 + Ammonia (R04666, EC 3.5.1.6). Catalysed by beta-ureidopropionase: pyd3.

[Further reactions]
L-Valine <=> 3-Methyl-2-oxobutanoic acid. L-Valine + 2-Oxoglutarate <=> 3-Methyl-2-oxobutanoic acid + L-Glutamate (R01214, EC 2.6.1.42). Catalysed by branched-chain amino acid aminotransferase: Bcat (136833314).
L-Aspartate => beta-Alanine. L-Aspartate <=> beta-Alanine + CO2 (R00489, EC 4.1.1.11). Catalysed by sulfinoalanine decarboxylase / aspartate 1-decarboxylase: 136826980, 136826981, 136826982, black (136849136), 136856310.
3-Aminopropanal => beta-Alanine. 3-Aminopropanal + NAD+ + H2O <=> beta-Alanine + NADH + H+ (R00904, EC 1.2.1.3). Catalysed by aldehyde dehydrogenase (NAD+): 136825446, Aldh (136838686), 136851566.
Pantetheine 4'-phosphate <=> Dephospho-CoA. Dephospho-CoA + H2O <=> Pantetheine 4'-phosphate + AMP (R03036, EC 3.6.1.9). Catalysed by ectonucleotide pyrophosphatase/phosphodiesterase family member 1/3: 136837692, 136839103, 136843666, 136843667, 136847410.
Pantetheine => Pantetheine 4'-phosphate. ATP + Pantetheine <=> ADP + Pantetheine 4'-phosphate (R02971, EC 2.7.1.33). Catalysed by type II pantothenate kinase: fbl.
Pantetheine => Pantothenate. Pantetheine + H2O <=> Pantothenate + Cysteamine (R02973, EC 3.5.1.92). Catalysed by pantetheine hydrolase: 136846741.
N-((R)-Pantothenoyl)-L-cysteine => (R)-4'-Phosphopantothenoyl-L-cysteine. ATP + N-((R)-Pantothenoyl)-L-cysteine <=> ADP + (R)-4'-Phosphopantothenoyl-L-cysteine (R04391, EC 2.7.1.33). Catalysed by type II pantothenate kinase: fbl.

Name of this pathway: Pantothenate and CoA biosynthesis - Macrobrachium rosenbergii (giant freshwater prawn)
KEGG pathway mrj00770
Class: Metabolism > Metabolism of cofactors and vitamins

[Modules complete in this genome]
Pyrimidine degradation, uracil => beta-alanine, thymine => 3-aminoisobutanoate (M00046)
Coenzyme A biosynthesis, pantothenate => CoA (M00120)
